Organism: Nicotiana tomentosiformis
Source: PlantRegMap

Genes with the motif in their promoter (395):
LOC104084478, LOC104084511, LOC104084520, LOC104084654, LOC104084941, LOC104085170, LOC104085320, LOC104085329, LOC104085545, LOC104085648, LOC104085786, LOC104085805, LOC104085807, LOC104085813, LOC104085887, LOC104085940, LOC104086116, LOC104086135, LOC104086150, LOC104086182, LOC104086187, LOC104086614, LOC104086617, LOC104086623, LOC104086688,
LOC104086865, LOC104086874, LOC104087019, LOC104087043, LOC104087111, LOC104087441, LOC104087510, LOC104087578, LOC104087713, LOC104087958, LOC104088096, LOC104088099, LOC104088120, LOC104088188, LOC104088232, LOC104088294, LOC104088462, LOC104088691, LOC104088810, LOC104088901, LOC104089084, LOC104089298, LOC104089326, LOC104089468, LOC104089592,
LOC104089836, LOC104089999, LOC104090014, LOC104090028, LOC104090317, LOC104090483, LOC104090540, LOC104090664, LOC104090665, LOC104091078, LOC104091110, LOC104091154, LOC104091193, LOC104091310, LOC104091318, LOC104091343, LOC104091346, LOC104091397, LOC104091460, LOC104091474, LOC104091524, LOC104091676, LOC104091842, LOC104092010, LOC104092028,
LOC104092556, LOC104092631, LOC104092634, LOC104092728, LOC104092761, LOC104092785, LOC104092842, LOC104093026, LOC104093190, LOC104093304, LOC104093417, LOC104093541, LOC104093595, LOC104093771, LOC104093841, LOC104093953, LOC104093972, LOC104093987, LOC104094086, LOC104094094, LOC104094105, LOC104094151, LOC104094169, LOC104094324, LOC104094757,
LOC104094989, LOC104095009, LOC104095104, LOC104095119, LOC104095189, LOC104095241, LOC104095308, LOC104095412, LOC104095431, LOC104095499, LOC104095572, LOC104095617, LOC104095729, LOC104095842, LOC104096032, LOC104096040, LOC104096137, LOC104096216, LOC104096248, LOC104096249, LOC104096325, LOC104096338, LOC104096374, LOC104096386, LOC104096636,
LOC104096824, LOC104096879, LOC104096930, LOC104096936, LOC104096937, LOC104096978, LOC104097023, LOC104097045, LOC104097046, LOC104097163, LOC104097212, LOC104097351, LOC104097445, LOC104097771, LOC104097957, LOC104097978, LOC104098189, LOC104098214, LOC104098286, LOC104098319, LOC104098409, LOC104098492, LOC104098601, LOC104098638, LOC104098688,
LOC104098701, LOC104098790, LOC104098832, LOC104099193, LOC104099262, LOC104099265, LOC104099499, LOC104099652, LOC104099659, LOC104099672, LOC104099675, LOC104099766, LOC104099782, LOC104099813, LOC104099887, LOC104100097, LOC104100104, LOC104100227, LOC104100274, LOC104100278, LOC104100379, LOC104100506, LOC104100585, LOC104100782, LOC104100798,
LOC104101058, LOC104101066, LOC104101109, LOC104101119, LOC104101165, LOC104101178, LOC104101649, LOC104101889, LOC104101920, LOC104102113, LOC104102319, LOC104102404, LOC104102414, LOC104102478, LOC104102514, LOC104102733, LOC104102835, LOC104102866, LOC104102874, LOC104103431, LOC104103710, LOC104103714, LOC104103784, LOC104104004, LOC104104137,
LOC104104175, LOC104104398, LOC104104455, LOC104104471, LOC104104575, LOC104104624, LOC104104697, LOC104104804, LOC104104843, LOC104104992, LOC104105292, LOC104105355, LOC104105383, LOC104105852, LOC104105863, LOC104105966, LOC104106065, LOC104106146, LOC104106303, LOC104106379, LOC104106456, LOC104106595, LOC104106613, LOC104106654, LOC104106672,
LOC104106770, LOC104107035, LOC104107307, LOC104107329, LOC104107348, LOC104107461, LOC104107485, LOC104107519, LOC104107581, LOC104107695, LOC104107816, LOC104107841, LOC104107921, LOC104108022, LOC104108084, LOC104108134, LOC104108204, LOC104108217, LOC104108218, LOC104108238, LOC104108456, LOC104108550, LOC104108868, LOC104108916, LOC104108930,
LOC104108935, LOC104109055, LOC104109234, LOC104109258, LOC104109278, LOC104109386, LOC104109618, LOC104109748, LOC104109752, LOC104109807, LOC104109966, LOC104110070, LOC104110130, LOC104110283, LOC104110348, LOC104110453, LOC104110521, LOC104110612, LOC104110680, LOC104110695, LOC104110764, LOC104110850, LOC104110992, LOC104111016, LOC104111045,
LOC104111154, LOC104111379, LOC104111383, LOC104111396, LOC104111489, LOC104111490, LOC104111550, LOC104111583, LOC104111626, LOC104111768, LOC104111846, LOC104111964, LOC104111969, LOC104112041, LOC104112062, LOC104112256, LOC104112408, LOC104112476, LOC104112553, LOC104112597, LOC104112607, LOC104112619, LOC104112740, LOC104112850, LOC104112871,
LOC104112872, LOC104112899, LOC104113048, LOC104113162, LOC104113369, LOC104113403, LOC104113534, LOC104113539, LOC104113556, LOC104113584, LOC104113706, LOC104113722, LOC104113981, LOC104114045, LOC104114111, LOC104114194, LOC104114218, LOC104114239, LOC104114339, LOC104114475, LOC104114539, LOC104114680, LOC104114695, LOC104114815, LOC104114816,
LOC104114903, LOC104115010, LOC104115270, LOC104115394, LOC104115474, LOC104115509, LOC104115526, LOC104115596, LOC104115860, LOC104116070, LOC104116104, LOC104116135, LOC104116158, LOC104116175, LOC104116248, LOC104116263, LOC104116354, LOC104116557, LOC104116558, LOC104116560, LOC104116643, LOC104116695, LOC104116813, LOC104117140, LOC104117165,
LOC104117291, LOC104117541, LOC104117760, LOC104117799, LOC104117854, LOC104117974, LOC104118002, LOC104118185, LOC104118263, LOC104118302, LOC104118598, LOC104118611, LOC104118624, LOC104118637, LOC104118811, LOC104118867, LOC104118926, LOC104118929, LOC104118942, LOC104119422, LOC104119485, LOC104119560, LOC104119590, LOC104119727, LOC104119796,
LOC104119800, LOC104119906, LOC104119942, LOC104119971, LOC104120126, LOC104120168, LOC104120179, LOC104120222, LOC104120404, LOC104120486, LOC104120613, LOC104120803, LOC104121249, LOC104121330, LOC104121559, LOC104121605, TRNAC-GCA, TRNAD-GUC, TRNAF-GAA, TRNAR-UCG

Regulon: LOC104115969 targets
